Pathway: Base excision repair - Rosistilla oblonga
KEGG pathway rol03410
Organism: Rosistilla oblonga (Prokaryotes > Bacteria > Planctomycetota > Rosistilla)
Genes are placed on KEGG's reference pathway by orthology. The organism may not use every step.
Class: Genetic Information Processing > Replication and repair

## Genes
nth (CA51_00910): Endonuclease III [K10773; EC 3.2.2.-, 4.2.99.18]
CA51_17970: Uracil DNA glycosylase superfamily protein [K10800; EC 3.2.2.-]
mutY (CA51_31370): A/G-specific adenine glycosylase [K03575; EC 3.2.2.31]
CA51_37660: 3-methyladenine DNA glycosylase [K03652; EC 3.2.2.21]
mutM (CA51_07540): Formamidopyrimidine-DNA glycosylase [K10563; EC 3.2.2.23, 4.2.99.18]
alkA (CA51_29170): DNA-3-methyladenine glycosylase [K01247; EC 3.2.2.21]
CA51_22570: Uracil DNA glycosylase superfamily protein [K21929; EC 3.2.2.27]
CA51_48860: Uracil DNA glycosylase superfamily protein [K21929; EC 3.2.2.27]
nfo (CA51_19860): Endonuclease 4 [K01151; EC 3.1.21.2]
polA (CA51_30550): DNA polymerase I [K02335; EC 2.7.7.7]
recJ (CA51_11310): Single-stranded-DNA-specific exonuclease RecJ [K07462; EC 3.1.-.-]
ligA_1 (CA51_25480): DNA ligase [K01972; EC 6.5.1.2]
